Alternate Carbon Metabolism in Salinispora arenicola CNS 205
Subsystem of EMBL GEMs Salinispora arenicola CNS 205, a genome-scale metabolic model of Salinispora arenicola CNS 205. It holds 85 reactions and 83 genes.
The model file names no subsystems; reactions are grouped by the subsystem or pathway that their identifiers have in BiGG, VMH, KEGG or MetaCyc, so a group may be only a fragment of its pathway.

- (S)-Propane-1,2-diol [extracellular space] ⇌ (S)-Propane-1,2-diol [cytosol]. S-Propane-1,2-diol facilitated transport, encoded by FB564_RS09040.
- H+ + L-Lactaldehyde + NADH ⇌ (S)-Propane-1,2-diol + NAD+ in the cytosol. Lacaldehyde reductase (S-propane-1,2-diol forming) (EC 1.1.1.77), encoded by WP_012180484.1.
- H+ + NADH + 2-Dehydro-D-gluconate → D-Gluconate + NAD+ in the cytosol. 2-dehydro-D-gluconate reductase (NADH), encoded by WP_012180805.1.
- 5-Dehydro-D-gluconate + H+ + NADPH ⇌ D-Gluconate + NADP+ in the cytosol. 5-dehydro-D-gluconate reductase (EC 1.1.1.69), encoded by WP_012181763.1.
- ATP + D-Gluconate → 6-Phospho-D-gluconate + ADP + H+ in the cytosol. Gluconokinase (EC 2.7.1.12), encoded by WP_012183282.1.
- H+ + NADPH + 2-Dehydro-D-gluconate → D-Gluconate + NADP+ in the cytosol. 2-dehydro-D-gluconate reductase (NADPH) (EC 1.1.1.215), encoded by WP_012180805.1.
- H2O + 2-Hydroxyhepta-2-4-dienedioate → 2,4-Dihydroxyhept-2-enedioate in the cytosol. 2hh24dd hydratase, encoded by WP_012184564.1.
- 2,4-Dihydroxyhept-2-enedioate → Pyruvate + Succinic semialdehyde in the cytosol. 2,4-dihydroxyhept-2-ene-1,7-dioic acid aldolase (EC 4.1.2.52), no gene assigned.
- Methylisocitrate ⇌ Pyruvate + Succinate in the cytosol. Methylisocitrate lyase (EC 4.1.3.30), encoded by WP_012182145.1.
- 3-hydroxycinnamic acid + H+ + NADH + O2 → 2,3-dihydroxicinnamic acid + H2O + NAD+ in the cytosol. 3-hydroxycinnamate hydroxylase (EC 1.14.13.127), encoded by WP_012181481.1.
- 2,3-dihydroxicinnamic acid + O2 → H+ + 2-hydroxy-6-ketononatrienedioate in the cytosol. 2,3-dihydroxycinnamate 1,2-dioxygenase (EC 1.13.11.16), no gene assigned.
- H2O + 2-hydroxy-6-ketononatrienedioate → Fumarate + H+ + 2-Oxopent-4-enoate in the cytosol. 2-hydroxy-6-ketononotrienedioate hydrolase (EC 3.7.1.14), encoded by WP_012183003.1.
- H2O + 2-Oxopent-4-enoate → 4-Hydroxy-2-oxopentanoate in the cytosol. 2-oxopent-4-enoate hydratase (EC 4.2.1.80), encoded by WP_012183932.1 or WP_012184564.1.
- 4-Hydroxy-2-oxopentanoate → Acetaldehyde + Pyruvate in the cytosol. 4-hydroxy-2-oxopentanoate aldolase (EC 4.1.3.39), encoded by WP_012183930.1 or WP_012184562.1.
- Acetaldehyde + H2O + NAD+ → Acetate + 2 H+ + NADH in the cytosol. Aldehyde dehydrogenase (acetaldehyde, NAD) (EC 1.2.1.5), encoded by WP_012180484.1 or WP_012181000.1 or exaC or FB564_RS24210 or WP_012181936.1 or WP_012182938.1.
- Acetaldehyde + H2O + NADP+ → Acetate + 2 H+ + NADPH in the cytosol. Aldehyde dehydrogenase (acetaldehyde, NADP) (EC 1.2.1.5), encoded by exaC.
- 3-(3-hydroxy-phenyl)propionate + H+ + NADH + O2 → 3-(2,3-Dihydroxyphenyl)propanoate + H2O + NAD+ in the cytosol. 3-(3-hydroxy-phenyl)propionate hydroxylase (EC 1.14.13.127), encoded by WP_012181481.1.
- 3-(2,3-Dihydroxyphenyl)propanoate + O2 → H+ + 2-Hydroxy-6-oxonona-2,4-diene-1,9-dioate in the cytosol. 2,3-dihydroxypheylpropionate 1,2-dioxygenase (EC 1.13.11.16), no gene assigned.
- H2O + 2-Hydroxy-6-oxonona-2,4-diene-1,9-dioate → H+ + 2-Oxopent-4-enoate + Succinate in the cytosol. 2-hydroxy-6-ketonona-2,4-dienedioic acid hydrolase (EC 3.7.1.14), encoded by WP_012183003.1.
- Arbutin 6-phosphate + H2O → D-Glucose 6-phosphate + Hydroquinone in the cytosol. Arbutin 6-phosphate glucohydrolase (EC 3.2.1.86), encoded by WP_012181713.1.
- D-Glucose 1-phosphate ⇌ D-Glucose 6-phosphate in the cytosol. Phosphoglucomutase (EC 5.4.2.5), encoded by WP_012181892.1 or WP_012184364.1 or WP_012184788.1.
- D-Glucose 6-phosphate + UDPglucose → H+ + Alpha,alpha'-Trehalose 6-phosphate + UDP in the cytosol. Alpha,alpha-trehalose-phosphate synthase (UDP-forming) (EC 2.4.1.15), encoded by WP_012183948.1.
- H2O + Alpha,alpha'-Trehalose 6-phosphate → Phosphate + Trehalose in the cytosol. Trehalose-phosphatase (EC 3.1.3.12), encoded by otsB or (WP_012180763.1 and WP_012181039.1).
- Trehalose ⇌ Maltose in the cytosol. Maltose trehalose isomerase (EC 5.4.99.16), no gene assigned.
- N-acetylmuramate 6-phosphate + H2O → N-Acetyl-D-glucosamine 6-phosphate + D-Lactate in the cytosol. N-acetylmuramate 6-phosphate hydrolase (EC 4.2.1.126), no gene assigned.
- N-Acetyl-D-glucosamine 6-phosphate + H2O → Acetate + D-Glucosamine 6-phosphate in the cytosol. N-acetylglucosamine-6-phosphate deacetylase (EC 3.5.1.25), encoded by WP_012180528.1.
- D-Glucosamine 6-phosphate + H2O → D-Fructose 6-phosphate + Ammonium in the cytosol. Glucosamine-6-phosphate deaminase (EC 3.5.99.6), encoded by WP_012180530.1.
- D-Fructose 6-phosphate + H2O → D-Fructose + Phosphate in the cytosol. D-fructose 6-phosphate phosphatase, encoded by FB564_RS06855.
- ATP + D-Fructose → ADP + D-Fructose 6-phosphate + H+ in the cytosol. Hexokinase (D-fructose:ATP) (EC 2.7.1.4), encoded by FB564_RS14560 or WP_018801734.1.
- D-Mannose 6-phosphate ⇌ D-Fructose 6-phosphate in the cytosol. Mannose-6-phosphate isomerase (EC 5.3.1.8), encoded by WP_012181129.1 or WP_012184089.1.
- D-Glucose ⇌ D-Fructose in the cytosol. Xylose isomerase (EC 5.3.1.5), encoded by WP_012184002.1.
- Adenosine + H2O → Adenine + D-Ribose in the cytosol. Adenosine hydrolase (EC 3.2.2.8), encoded by WP_012181423.1.
- ATP + D-Ribose → ADP + H+ + Alpha-D-Ribose 5-phosphate in the cytosol. Ribokinase (EC 2.7.1.15), encoded by WP_012181312.1 or WP_018585977.1.
- H2O + Alpha-D-Ribose 5-phosphate → Phosphate + D-Ribose in the cytosol. Ribose 5-phosphate phosphatase, encoded by FB564_RS06855.
- D-Glyceraldehyde + H+ + NADH ⇌ Glycerol + NAD+ in the cytosol. Alcohol dehydrogenase (glycerol) (EC 1.1.1.72), encoded by WP_012182935.1.
- ATP + Glycerol → ADP + Glycerol 3-phosphate + H+ in the cytosol. Glycerol kinase (EC 2.7.1.30), encoded by WP_012184593.1.
- Glycerol 3-phosphate + H2O → Glycerol + Phosphate in the cytosol. Glycerol-3-phosphatase (EC 3.1.3.21), encoded by WP_012184761.1 or FB564_RS06855.
- H2O + NADP+ + Propanal → 2 H+ + NADPH + Propionate (n-C3:0) in the cytosol. Aldehyde dehydrogenase (propanal, NADP), encoded by exaC.
- ATP + CoA + Propionate (n-C3:0) → ADP + Phosphate + Propanoyl-CoA in the cytosol. Acetate-CoA ligase (ADP-forming) (EC 6.2.1.13), encoded by WP_012181107.1.
- H2O + Oxaloacetate + Propanoyl-CoA → 2-Methylcitrate + CoA + H+ in the cytosol. 2-methylcitrate synthase (EC 2.3.3.5), no gene assigned.
- Butanal + H2O + NAD+ → Butyrate (n-C4:0) + 2 H+ + NADH in the cytosol. Aldehyde dehydrogenase (butanal, NAD), encoded by WP_012181000.1.
- Butanal + H2O + Ferredoxin (oxidized form 4:2) ⇌ Butyrate (n-C4:0) + 3 H+ + Ferredoxin (reduced form 4:2) in the cytosol. Butyraldehyde:ferredoxin oxidoreductase, no gene assigned.
- (S)-3-Methyl-2-oxopentanoate + CoA + Ferredoxin (oxidized form 4:2) ⇌ CO2 + H+ + 2-Methylbutanoyl-CoA + Ferredoxin (reduced form 4:2) in the cytosol. 3-methyl-2-oxopentanoate dehydrogenase (ferredoxin), no gene assigned.
- Allantoate + 2 H+ + 2 H2O → CO2 + 2 Ammonium + (-)-Ureidoglycolate in the cytosol. Allantoate amidohydrolase (EC 3.5.3.9), encoded by WP_012181220.1.
- L-Arginine + H2O → L-Citrulline + Ammonium in the cytosol. Arginine deiminase (EC 3.5.3.6), encoded by WP_012182314.1 or WP_012184992.1.
- H2O + 6pgg c → D-Glucose 6-phosphate + D-Glucose in the cytosol. 6-phospho-beta-glucosidase, encoded by WP_012181713.1.
- H2O + Cyclic diguanosine monophosphate → H+ + 5-Phosphoguanylyl(3->5)guanosine in the cytosol. 3,5-cyclic-nucleotide phosphodiesterase, encoded by WP_012181527.1 or WP_012181733.1 or FB564_RS17995 or WP_012183607.1 or FB564_RS12090 or WP_012184343.1.
- Cytidine + H2O → Cytosine + D-Ribose in the cytosol. Cytidine hydrolase (EC 3.2.2.8), encoded by WP_012181423.1.
- 2-Dehydro-3-deoxy-D-gluconate + ATP → 2-Dehydro-3-deoxy-D-gluconate 6-phosphate + ADP + H+ in the cytosol. 2-dehydro-3-deoxygluconokinase (EC 2.7.1.45), encoded by WP_012183129.1.
- D-tartrate → H2O + Oxaloacetate in the cytosol. D(-)-tartrate dehydratase (EC 4.2.1.81), encoded by WP_012184653.1.
- Formyl-CoA + Oxalate ⇌ Formate + Oxalyl-CoA in the cytosol. Formyl-CoA Transferase (EC 2.8.3.16), no gene assigned.
- ATP + D-Fructose 1-phosphate → ADP + D-Fructose 1,6-bisphosphate + H+ in the cytosol. Fructose-1-phosphate kinase (EC 2.7.1.56), encoded by WP_012180802.1 or WP_012184824.1.
- D-Glucarate → 5-Dehydro-4-deoxy-D-glucarate + H2O in the cytosol. Glucarate dehydratase (EC 4.2.1.40), encoded by WP_012183126.1.
- 5-Dehydro-4-deoxy-D-glucarate → 2-Hydroxy-3-oxopropanoate + Pyruvate in the cytosol. 5-dehydro-4-deoxyglucarate aldolase (EC 4.1.2.20), no gene assigned.
- Hydroxypyruvate ⇌ 2-Hydroxy-3-oxopropanoate in the cytosol. Hydroxypyruvate isomerase (EC 5.3.1.22), no gene assigned.
- 2-Hydroxy-3-oxopropanoate + H+ + NADH ⇌ (R)-Glycerate + NAD+ in the cytosol. Tartronate semialdehyde reductase (EC 1.1.1.60), encoded by WP_012182367.1.
- H+ + Hydroxypyruvate + NADH → (R)-Glycerate + NAD+ in the cytosol. Hydroxypyruvate reductase (NADH) (EC 1.1.1.81), encoded by WP_012180805.1 or FB564_RS16060.
- H+ + Hydroxypyruvate + NADPH → (R)-Glycerate + NADP+ in the cytosol. Hydroxypyruvate reductase (NADPH) (EC 1.1.1.81), encoded by WP_012180805.1.
- H2O + Lactose → D-Galactose + D-Glucose in the cytosol. B-galactosidase (EC 3.2.1.23), encoded by WP_012182742.1.
- ATP + D-Galactose ⇌ ADP + Alpha-D-Galactose 1-phosphate + H+ in the cytosol. Galactokinase (EC 2.7.1.6), no gene assigned.
- Alpha-D-Galactose 1-phosphate + UDPglucose ⇌ D-Glucose 1-phosphate + UDPgalactose in the cytosol. UDPglucose--hexose-1-phosphate uridylyltransferase (EC 2.7.7.12), no gene assigned.
- UDPglucose ⇌ UDPgalactose in the cytosol. UDPglucose 4-epimerase (EC 5.1.3.2), encoded by WP_012180295.1 or WP_012180618.1 or WP_012182895.1 or WP_018583452.1.
- H2O + Lactose → D-Galactose + D-Glucose in the periplasm. B-galactosidase (EC 3.2.1.23), encoded by WP_012182742.1.
- H2O + L-Lactaldehyde + NAD+ → 2 H+ + L-Lactate + NADH in the cytosol. Lactaldehyde dehydrogenase (EC 1.2.1.22), encoded by WP_012181000.1 or exaC or WP_012181936.1.
- Succinyl-CoA → (S)-Methylmalonyl-CoA in the cytosol. Methylmalonyl-CoA mutase, encoded by WP_012184032.1.
- (R)-Methylmalonyl-CoA ⇌ (S)-Methylmalonyl-CoA in the cytosol. Methylmalonyl-CoA epimerase (EC 5.1.99.1), encoded by WP_012182427.1 or WP_012184022.1.
- Succinyl-CoA → (R)-Methylmalonyl-CoA in the cytosol. Methylmalonyl-CoA mutase (EC 5.4.99.2), encoded by WP_012184032.1 or (FB564_RS02475 and icmB).
- H+ + NADPH + O2 + Phenylacetyl-CoA → H2O + NADP+ + Ring 1,2-epoxyphenylacetyl-CoA in the cytosol. Ring 1,2-phenylacetyl-CoA epoxidase (NADPH), no gene assigned.
- Ring 1,2-epoxyphenylacetyl-CoA ⇌ 2-oxepin-2(3H)-ylideneacetyl-CoA in the cytosol. Ring 1,2-epoxyphenylacetyl-CoA isomerase (oxepin-CoA forming), encoded by WP_012180886.1.
- 2-oxepin-2(3H)-ylideneacetyl-CoA + 2 H2O + NADP+ → 3-oxo-5,6-dehydrosuberyl-CoA + 2 H+ + NADPH in the cytosol. Oxepin-CoA hydrolase/ 3-oxo-5,6-dehydrosuberyl-CoA semialdehyde dehydrogenase (NADP+), no gene assigned.
- 3-oxo-5,6-dehydrosuberyl-CoA + CoA → 2,3-dehydroadipyl-CoA + Acetyl-CoA in the cytosol. 3-oxo-5,6-dehydrosuberyl-CoA thiolase (EC 2.3.1.223), encoded by WP_012180886.1 and WP_012181525.1.
- 2,3-dehydroadipyl-CoA + H2O ⇌ (3S)-3-Hydroxyadipyl-CoA in the cytosol. 2,3-dehydroadipyl-CoA hydratase (EC 4.2.1.17), encoded by WP_012181674.1 or FB564_RS17630.
- (3S)-3-Hydroxyadipyl-CoA + NAD+ ⇌ H+ + NADH + 3-Oxoadipyl-CoA in the cytosol. 3-hydroxyadipyl-CoA dehydrogenase (NAD+) (EC 1.1.1.35), encoded by WP_012180418.1.
- 2-Phosphoglycolate + H2O → Glycolate + Phosphate in the cytosol. Phosphoglycolate phosphatase (EC 3.1.3.18), encoded by WP_012181470.1 or WP_012181777.1 or WP_012182532.1 or WP_012184487.1 or WP_012184878.1.
- Glycolate + Ubiquinone-8 → Glyoxylate + Ubiquinol-8 in the cytosol. Glycolate oxidase, encoded by WP_012180672.1.
- Glycolate + Menaquinone 8 → Glyoxylate + Menaquinol 8 in the cytosol. Glycolate oxidase, encoded by WP_012180672.1.
- 2-Demethylmenaquinone 8 + Glycolate → 2-Demethylmenaquinol 8 + Glyoxylate in the cytosol. Glycolate oxidase, encoded by WP_012180672.1.
- D-Mannose 1-phosphate ⇌ D-Mannose 6-phosphate in the cytosol. Phosphomannomutase (EC 5.4.2.8), encoded by WP_012181003.1 or WP_012181125.1 or glmM.
- H2O + D-Mannose 6-phosphate → D-Mannose + Phosphate in the cytosol. Mannose 6-phosphate phosphatase, encoded by WP_012182087.1 or FB564_RS06855.
- ATP + D-Mannose → ADP + H+ + D-Mannose 6-phosphate in the cytosol. Hexokinase (D-mannose:ATP) (EC 2.7.1.7), encoded by WP_018801734.1.
- 2-Deoxy-D-ribose 1-phosphate ⇌ 2-Deoxy-D-ribose 5-phosphate in the cytosol. Phosphopentomutase 2 (deoxyribose) (EC 5.4.2.7), no gene assigned.
- 2-Deoxy-D-ribose 5-phosphate → Acetaldehyde + Glyceraldehyde 3-phosphate in the cytosol. Deoxyribose-phosphate aldolase (EC 4.1.2.4), encoded by deoC.
- H2O + Uridine → D-Ribose + Uracil in the cytosol. Uridine hydrolase (EC 3.2.2.3), encoded by WP_012181423.1.
- D-Xylose ⇌ D-Xylulose in the cytosol. Xylose isomerase (EC 5.3.1.5), encoded by WP_012184002.1.
- ATP + D-Xylulose → ADP + H+ + D-Xylulose 5-phosphate in the cytosol. Xylulokinase (EC 2.7.1.17), encoded by WP_012184001.1.

Genes: FB564_RS09040, WP_012180805.1, WP_012184564.1, WP_012181481.1, WP_012181763.1, WP_012181713.1, WP_012181107.1, WP_012181423.1, WP_012180528.1, WP_012182935.1, WP_012180484.1, WP_012181000.1, exaC, FB564_RS24210, WP_012181936.1, WP_012182938.1, WP_012181220.1, WP_012182314.1, WP_012184992.1, WP_012181527.1, WP_012181733.1, FB564_RS17995, WP_012183607.1, FB564_RS12090, WP_012184343.1, WP_012183129.1, WP_012181674.1, FB564_RS17630, deoC, WP_012184653.1, FB564_RS06855, WP_012180802.1, WP_012184824.1, WP_012184761.1, WP_012180530.1, WP_012183126.1, WP_012180672.1, WP_012184593.1, WP_012183282.1, WP_012180418.1, WP_018801734.1, FB564_RS14560, WP_012183003.1, WP_012183930.1, WP_012184562.1, FB564_RS16060, WP_012182742.1, WP_012181129.1, WP_012184089.1, WP_012182145.1, WP_012182427.1, WP_012184022.1, WP_012184032.1, FB564_RS02475, icmB, WP_012182087.1, WP_012183932.1, WP_012180886.1, WP_012181525.1, WP_012181470.1, WP_012181777.1, WP_012182532.1, WP_012184487.1, WP_012184878.1, WP_012181892.1, WP_012184364.1, WP_012184788.1, WP_012181003.1, WP_012181125.1, glmM, WP_012181312.1, WP_018585977.1, otsB, WP_012180763.1, WP_012181039.1, WP_012183948.1, WP_012182367.1, WP_012180295.1, WP_012180618.1, WP_012182895.1, WP_018583452.1, WP_012184002.1, WP_012184001.1